Type II secretion/Type IV pili in Mannheimia haemolytica M42548

Genome GCF_000376645.1 (Gammaproteobacteria); 7 of 27 orthologous groups present.

- GspD, Type II/type III secretion systems/type IV pilus secretin GspD/PulD/PilQ/YscC/InvG/EscC/HrcC,GspD/ SctC family (COG1450): MHH_RS23690 (WP_006250155.1, 377 aa)
- GspF, Type II secretion system/type IV pilus membrane platform protein GspF/PulF/PilC (COG1459): MHH_RS21525 (WP_006248403.1, 398 aa)
- GspO, Type II secretion system/type IV prepilin peptidase GspO/PulO/PilD (COG2165): MHH_RS18000 (WP_006248735.1, 173 aa)
- ComE, Type II secretion system/DNA uptake membrane channel ComE/HofQ (COG4796): MHH_RS26960 (WP_006247937.1, 437 aa)
- PulJ, Type II secretion system protein PulJ/XcpW (COG4795): MHH_RS18005 (WP_006248734.1, 232 aa)
- PilA, Type IV pilus major pilin PilA (COG4969): MHH_RS21515 (WP_006248401.1, 159 aa)
- PilF, Type IV pilus assembly pilotin PilF, contains TPR repeats (COG3063): MHH_RS19190 (WP_006251773.1, 184 aa)
Not found in this genome: EpsS (COG6003), FimT (COG4970), GspC (COG3031), GspE (COG2804), GspL (COG4972), GspM (COG3166), GspN (COG6001), GspO (COG1989), GspS (COG6002), PilO (COG3167), FimV (COG3170), PilE (COG4968), PilJ (COG6004), PilT (COG2805), PilV (COG4967), PilW (COG4966), PilX (COG4726), PilY1 (COG3419), PilX2 (COG6006), PilY2 (COG6005)
